Organism: Indicator maculatus. Proteins placed by automatic annotation (unreviewed entries).

Sub-pathway: CDP-diacylglycerol from sn-glycerol 3-phosphate
Step 3 of 3: phosphatidate cytidylyltransferase (EC 2.7.7.41). Genes: Cds1 (INDMAC_R12796, A0A7L1GEZ8)
  a 1,2-diacyl-sn-glycero-3-phosphate + CTP + H(+) = a CDP-1,2-diacyl-sn-glycerol + diphosphate [RHEA:16229]
  1-octadecanoyl-2-(4Z,7Z,10Z,13Z,16Z,19Z-docosahexaenoyl)-sn-glycero-3-phosphate + CTP + H(+) = 1-octadecanoyl-2-(4Z,7Z,10Z,13Z,16Z,19Z-docosahexaenoyl)-sn-glycero-3-cytidine-5'-diphosphate + diphosphate [RHEA:45668]
  1,2-di-(9Z-octadecenoyl)-sn-glycero-3-phosphate + CTP + H(+) = 1,2-di-(9Z-octadecenoyl)-sn-glycero-3-cytidine-5'-diphosphate + diphosphate [RHEA:45676]
  1,2-di-(5Z,8Z,11Z,14Z)-eicosatetraenoyl-sn-glycero-3-phosphate + CTP + H(+) = 1,2-di-(5Z,8Z,11Z,14Z-eicosatetraenoyl)-sn-glycero-3-cytidine-5'-diphosphate + diphosphate [RHEA:45656]
  1-octadecanoyl-2-(9Z-octadecenoyl)-sn-glycero-3-phosphate + CTP + H(+) = 1-octadecanoyl-2-(9Z-octadecenoyl)-sn-glycero-3-cytidine-5'-diphosphate + diphosphate [RHEA:45664]
  1-octadecanoyl-2-(5Z,8Z,11Z,14Z-eicosatetraenoyl)-sn-glycero-3-phosphate + CTP + H(+) = 1-octadecanoyl-2-(5Z,8Z,11Z,14Z-eicosatetraenoyl)-sn-glycero-3-cytidine-5'-diphosphate + diphosphate [RHEA:45648]
  1,2-di-(9Z,12Z-octadecadienoyl)-sn-glycero-3-phosphate + CTP + H(+) = 1,2-di-(9Z,12Z-octadecadienoyl)-sn-glycero-3-cytidine-5'-diphosphate + diphosphate [RHEA:45672]
  1-hexadecanoyl-2-(5Z,8Z,11Z,14Z-eicosatetraenoyl)-sn-glycero-3-phosphate + CTP + H(+) = 1-hexadecanoyl-2-(5Z,8Z,11Z,14Z-eicosatetraenoyl)-sn-glycero-3-cytidine-5'-diphosphate + diphosphate [RHEA:45652]
  1-octadecanoyl-2-(9Z,12Z-octadecadienoyl)-sn-glycero-3-phosphate + CTP + H(+) = 1-octadecanoyl-2-(9Z,12Z-octadecadienoyl)-sn-glycero-3-cytidine-5'-diphosphate + diphosphate [RHEA:45660]
Step 3 of 3: phosphatidate cytidylyltransferase (EC 2.7.7.41). Genes: Cds2 (INDMAC_R01023, A0A7L1G3H0)
  a 1,2-diacyl-sn-glycero-3-phosphate + CTP + H(+) = a CDP-1,2-diacyl-sn-glycerol + diphosphate [RHEA:16229]
  1,2-di-(9Z,12Z-octadecadienoyl)-sn-glycero-3-phosphate + CTP + H(+) = 1,2-di-(9Z,12Z-octadecadienoyl)-sn-glycero-3-cytidine-5'-diphosphate + diphosphate [RHEA:45672]
  1-octadecanoyl-2-(5Z,8Z,11Z,14Z-eicosatetraenoyl)-sn-glycero-3-phosphate + CTP + H(+) = 1-octadecanoyl-2-(5Z,8Z,11Z,14Z-eicosatetraenoyl)-sn-glycero-3-cytidine-5'-diphosphate + diphosphate [RHEA:45648]
  1-octadecanoyl-2-(9Z-octadecenoyl)-sn-glycero-3-phosphate + CTP + H(+) = 1-octadecanoyl-2-(9Z-octadecenoyl)-sn-glycero-3-cytidine-5'-diphosphate + diphosphate [RHEA:45664]
  1-hexadecanoyl-2-(5Z,8Z,11Z,14Z-eicosatetraenoyl)-sn-glycero-3-phosphate + CTP + H(+) = 1-hexadecanoyl-2-(5Z,8Z,11Z,14Z-eicosatetraenoyl)-sn-glycero-3-cytidine-5'-diphosphate + diphosphate [RHEA:45652]
  1,2-di-(5Z,8Z,11Z,14Z)-eicosatetraenoyl-sn-glycero-3-phosphate + CTP + H(+) = 1,2-di-(5Z,8Z,11Z,14Z-eicosatetraenoyl)-sn-glycero-3-cytidine-5'-diphosphate + diphosphate [RHEA:45656]
  1,2-di-(9Z-octadecenoyl)-sn-glycero-3-phosphate + CTP + H(+) = 1,2-di-(9Z-octadecenoyl)-sn-glycero-3-cytidine-5'-diphosphate + diphosphate [RHEA:45676]
  1-octadecanoyl-2-(9Z,12Z-octadecadienoyl)-sn-glycero-3-phosphate + CTP + H(+) = 1-octadecanoyl-2-(9Z,12Z-octadecadienoyl)-sn-glycero-3-cytidine-5'-diphosphate + diphosphate [RHEA:45660]
  1-octadecanoyl-2-(4Z,7Z,10Z,13Z,16Z,19Z-docosahexaenoyl)-sn-glycero-3-phosphate + CTP + H(+) = 1-octadecanoyl-2-(4Z,7Z,10Z,13Z,16Z,19Z-docosahexaenoyl)-sn-glycero-3-cytidine-5'-diphosphate + diphosphate [RHEA:45668]

Not placed at a step:
Other members. Genes: Tamm41 (INDMAC_R01092, A0A7L1GXX9)

Pathway: CDP-diacylglycerol biosynthesis (phospholipid metabolism) in Indicator maculatus.
